A KEGG organism pathway
Organism: Marivirga harenae (Prokaryotes > Bacteria > Bacteroidota > Marivirga)
The steps and any description are KEGG's general ones. This genome's genes are matched to them by orthology.

Reaction sequence 1
1. UMP <=> UDP. ATP + UMP <=> ADP + UDP (R00158, EC 2.7.4.22). Catalysed by uridylate kinase: pyrH (Q3Y49_09045).
2. UDP <=> UTP. ATP + UDP <=> ADP + UTP (R00156, EC 2.7.4.6). Catalysed by nucleoside-diphosphate kinase: Q3Y49_06340.
3. UTP => CTP. ATP + UTP + Ammonia <=> ADP + Orthophosphate + CTP (R00571, EC 6.3.4.2). Catalysed by CTP synthase: Q3Y49_14000. Alternatively: ATP + UTP + L-Glutamine + H2O <=> ADP + Orthophosphate + CTP + L-Glutamate (R00573, EC 6.3.4.2). Catalysed by CTP synthase: Q3Y49_14000.
4. CTP <=> CDP. ATP + CDP <=> ADP + CTP (R00570, EC 2.7.4.6). Catalysed by nucleoside-diphosphate kinase: Q3Y49_06340.

Reaction sequence 2
1. ADP => dADP. dADP + Thioredoxin disulfide + H2O <=> Thioredoxin + ADP (R02017, EC 1.17.4.1). Catalysed by ribonucleoside-diphosphate reductase alpha chain: Q3Y49_08205; ribonucleoside-diphosphate reductase beta chain: Q3Y49_08200.
2. dADP => dATP. ATP + dADP <=> ADP + dATP (R01137, EC 2.7.4.6). Catalysed by nucleoside-diphosphate kinase: Q3Y49_06340.
3. New starting compound: GDP => dGDP. dGDP + Thioredoxin disulfide + H2O <=> GDP + Thioredoxin (R02019, EC 1.17.4.1). Catalysed by ribonucleoside-diphosphate reductase alpha chain: Q3Y49_08205; ribonucleoside-diphosphate reductase beta chain: Q3Y49_08200.
4. dGDP => dGTP. ATP + dGDP <=> ADP + dGTP (R01857, EC 2.7.4.6). Catalysed by nucleoside-diphosphate kinase: Q3Y49_06340.
5. New starting compound: CDP => dCDP. dCDP + Thioredoxin disulfide + H2O <=> Thioredoxin + CDP (R02024, EC 1.17.4.1). Catalysed by ribonucleoside-diphosphate reductase alpha chain: Q3Y49_08205; ribonucleoside-diphosphate reductase beta chain: Q3Y49_08200.
6. dCDP <=> dCTP. ATP + dCDP <=> ADP + dCTP (R02326, EC 2.7.4.6). Catalysed by nucleoside-diphosphate kinase: Q3Y49_06340.
7. New starting compound: UDP => dUDP. dUDP + Thioredoxin disulfide + H2O <=> Thioredoxin + UDP (R02018, EC 1.17.4.1). Catalysed by ribonucleoside-diphosphate reductase alpha chain: Q3Y49_08205; ribonucleoside-diphosphate reductase beta chain: Q3Y49_08200.
8. dUDP <=> dUTP. ATP + dUDP <=> ADP + dUTP (R02331, EC 2.7.4.6). Catalysed by nucleoside-diphosphate kinase: Q3Y49_06340.

Reaction sequence 3
1. L-Glutamine => Carbamoyl phosphate. 2 ATP + L-Glutamine + HCO3- + H2O <=> 2 ADP + Orthophosphate + L-Glutamate + Carbamoyl phosphate (R00575, EC 6.3.5.5). Catalysed by carbamoyl-phosphate synthase large subunit: carB (Q3Y49_03160); carbamoyl-phosphate synthase small subunit: carA (Q3Y49_09285).
2. Carbamoyl phosphate => N-Carbamoyl-L-aspartate. Carbamoyl phosphate + L-Aspartate <=> Orthophosphate + N-Carbamoyl-L-aspartate (R01397, EC 2.1.3.2). Catalysed by aspartate carbamoyltransferase catalytic subunit: Q3Y49_12790.
3. N-Carbamoyl-L-aspartate <=> (S)-Dihydroorotate. (S)-Dihydroorotate + H2O <=> N-Carbamoyl-L-aspartate (R01993, EC 3.5.2.3). Catalysed by dihydroorotase: Q3Y49_07915, Q3Y49_08955.
4. (S)-Dihydroorotate <=> Orotate. (S)-Dihydroorotate + Quinone <=> Orotate + Hydroquinone (R01868, EC 1.3.5.2). Catalysed by dihydroorotate dehydrogenase: Q3Y49_10850.
5. Orotate + 5-Phospho-alpha-D-ribose 1-diphosphate <=> Orotidine 5'-phosphate. Orotidine 5'-phosphate + Diphosphate <=> Orotate + 5-Phospho-alpha-D-ribose 1-diphosphate (R01870, EC 2.4.2.10). Catalysed by orotate phosphoribosyltransferase: pyrE (Q3Y49_18355).
6. Orotidine 5'-phosphate => UMP. Orotidine 5'-phosphate <=> UMP + CO2 (R00965, EC 4.1.1.23). Catalysed by orotidine-5'-phosphate decarboxylase: pyrF (Q3Y49_04080).

Reaction sequence 4 (genes listed for only part of it)
1. UDP => dUDP. Reaction R02018 (Q3Y49_08205, Q3Y49_08200), as in step 7 of reaction sequence 2.
2. dUDP <=> dUTP. Reaction R02331 (Q3Y49_06340), as in step 8 of reaction sequence 2.
3. dUTP => dUMP. dUTP + H2O <=> dUMP + Diphosphate (R02100, EC 3.6.1.23). Catalysed by dUTP diphosphatase: dut (Q3Y49_09655).
4. dUMP => dTMP. dUMP + 5,10-Methylenetetrahydrofolate <=> Dihydrofolate + dTMP (R02101, EC 2.1.1.45). Catalysed by thymidylate synthase: Q3Y49_13055.
5. dTMP => dTDP. Reaction R02094. No gene is listed for this step.
6. dTDP <=> dTTP. ATP + dTDP <=> ADP + dTTP (R02093, EC 2.7.4.6). Catalysed by nucleoside-diphosphate kinase: Q3Y49_06340.

Further reactions
- 3-Oxopropanoate => 3-Hydroxypropanoate. 3-Hydroxypropanoate + NADP+ <=> 3-Oxopropanoate + NADPH + H+ (R09289, EC 1.1.1.-). Catalysed by 3-hydroxy acid dehydrogenase / malonic semialdehyde reductase: Q3Y49_10800.
- Uracil => UMP. UMP + Diphosphate <=> Uracil + 5-Phospho-alpha-D-ribose 1-diphosphate (R00966, EC 2.4.2.9). Catalysed by uracil phosphoribosyltransferase: upp (Q3Y49_07070); pyrimidine operon attenuation protein / uracil phosphoribosyltransferase: pyrR (Q3Y49_12795), Q3Y49_14965.
- UMP => Uridine. UMP + H2O <=> Uridine + Orthophosphate (R00963, EC 3.1.3.5). Catalysed by 5'/3'-nucleotidase: surE (Q3Y49_12565).
- Uridine => UMP. ATP + Uridine <=> ADP + UMP (R00964, EC 2.7.1.48). Catalysed by uridine kinase: udk (Q3Y49_06370).
- Uridine => UMP. UTP + Uridine <=> UDP + UMP (R00967). Catalysed by uridine kinase: udk.
- Uridine => UMP. GTP + Uridine <=> GDP + UMP (R00968, EC 2.7.1.48). Catalysed by uridine kinase: udk.
- Uridine => UMP. ITP + Uridine <=> IDP + UMP (R00970). Catalysed by uridine kinase: udk.
- Uridine <=> Uracil. Uridine + Orthophosphate <=> Uracil + alpha-D-Ribose 1-phosphate (R01876, EC 2.4.2.3). Catalysed by uridine phosphorylase: Q3Y49_17725.
- Uridine => UMP. dGTP + Uridine <=> dGDP + UMP (R01880). Catalysed by uridine kinase: udk.
- Uridine => UMP. dTTP + Uridine <=> dTDP + UMP (R02097). Catalysed by uridine kinase: udk.
- Uridine => UMP. dCTP + Uridine <=> dCDP + UMP (R02327). Catalysed by uridine kinase: udk.
- Uridine => UMP. dUTP + Uridine <=> dUDP + UMP (R02332). Catalysed by uridine kinase: udk.
- dUMP => Deoxyuridine. dUMP + H2O <=> Deoxyuridine + Orthophosphate (R02102, EC 3.1.3.5). Catalysed by 5'/3'-nucleotidase: surE.
- Deoxyuridine => dUMP. ATP + Deoxyuridine <=> ADP + dUMP (R02099, EC 2.7.1.21). Catalysed by thymidine kinase: Q3Y49_05715.
- Deoxyuridine <=> Uracil. Deoxyuridine + Orthophosphate <=> Uracil + 2-Deoxy-D-ribose 1-phosphate (R02484, EC 2.4.2.3). Catalysed by uridine phosphorylase: Q3Y49_17725.
- dTMP => Thymidine. dTMP + H2O <=> Thymidine + Orthophosphate (R01569, EC 3.1.3.5). Catalysed by 5'/3'-nucleotidase: surE.
- Thymidine => dTMP. ATP + Thymidine <=> ADP + dTMP (R01567, EC 2.7.1.21). Catalysed by thymidine kinase: Q3Y49_05715.
- dTTP => dTMP. dTTP + H2O <=> dTMP + Diphosphate (R11323, EC 3.6.1.-). Catalysed by nucleoside triphosphate pyrophosphatase: Q3Y49_08330.
- UTP => UMP. UTP + H2O <=> UMP + Diphosphate (R00662, EC 3.6.1.-). Catalysed by nucleoside triphosphate pyrophosphatase: Q3Y49_08330.
- CTP => CMP. CTP + H2O <=> CMP + Diphosphate (R00515, EC 3.6.1.-). Catalysed by nucleoside triphosphate pyrophosphatase: Q3Y49_08330.
- Cytidine => CMP. ATP + Cytidine <=> ADP + CMP (R00513, EC 2.7.1.48). Catalysed by uridine kinase: udk.
- CMP => Cytidine. CMP + H2O <=> Cytidine + Orthophosphate (R00511, EC 3.1.3.5). Catalysed by 5'/3'-nucleotidase: surE.
- Cytidine => CMP. UTP + Cytidine <=> UDP + CMP (R00516). Catalysed by uridine kinase: udk.
- CMP <=> CDP. ATP + CMP <=> ADP + CDP (R00512, EC 2.7.4.25). Catalysed by CMP/dCMP kinase: cmk (Q3Y49_08700).
- dCMP => dUMP. dCMP + H2O <=> dUMP + Ammonia (R01663, EC 3.5.4.12). Catalysed by dCMP deaminase: Q3Y49_12590.
- dCMP => Deoxycytidine. dCMP + H2O <=> Deoxycytidine + Orthophosphate (R01664, EC 3.1.3.5). Catalysed by 5'/3'-nucleotidase: surE.
- Deoxycytidine => dCMP. ATP + Deoxycytidine <=> ADP + dCMP (R01666, EC 2.7.1.74). Catalysed by deoxyadenosine/deoxycytidine kinase: Q3Y49_07215.
- dCMP <=> dCDP. ATP + dCMP <=> ADP + dCDP (R01665, EC 2.7.4.25). Catalysed by CMP/dCMP kinase: cmk.
- 2'-Deoxy-5-hydroxymethylcytidine-5'-diphosphate => 2'-Deoxy-5-hydroxymethylcytidine-5'-triphosphate. 2'-Deoxy-5-hydroxymethylcytidine-5'-diphosphate + ATP <=> 2'-Deoxy-5-hydroxymethylcytidine-5'-triphosphate + ADP (R00139, EC 2.7.4.6). Catalysed by nucleoside-diphosphate kinase: Q3Y49_06340.
- Deoxycytidine => Deoxyuridine. Deoxycytidine + H2O <=> Deoxyuridine + Ammonia (R02485, EC 3.5.4.5). Catalysed by cytidine deaminase: Q3Y49_18605.
- Cytidine => CMP. GTP + Cytidine <=> GDP + CMP (R00517, EC 2.7.1.48). Catalysed by uridine kinase: udk.
- Cytidine => CMP. dATP + Cytidine <=> dADP + CMP (R01548). Catalysed by uridine kinase: udk.
- Cytidine => Uridine. Cytidine + H2O <=> Uridine + Ammonia (R01878, EC 3.5.4.5). Catalysed by cytidine deaminase: Q3Y49_18605.
- Cytidine => CMP. dGTP + Cytidine <=> dGDP + CMP (R02091). Catalysed by uridine kinase: udk.
- Cytidine => CMP. dCTP + Cytidine <=> dCDP + CMP (R02371). Catalysed by uridine kinase: udk.
- Cytidine => CMP. dUTP + Cytidine <=> dUDP + CMP (R02372). Catalysed by uridine kinase: udk.
- 3'-UMP => Uridine. 3'-UMP + H2O <=> Uridine + Orthophosphate (R01877, EC 3.1.3.6). Catalysed by 5'/3'-nucleotidase: surE.
- 3'-CMP => Cytidine. 3'-CMP + H2O <=> Cytidine + Orthophosphate (R02370, EC 3.1.3.6). Catalysed by 5'/3'-nucleotidase: surE.

This pathway is Pyrimidine metabolism - Marivirga harenae.
KEGG pathway mhaa00240
Class: Metabolism > Nucleotide metabolism

Modules complete in this genome
- Pyrimidine ribonucleotide biosynthesis, UMP => UDP/UTP,CDP/CTP (M00052)
- Deoxyribonucleotide biosynthesis, ADP/GDP/CDP/UDP => dATP/dGTP/dCTP/dUTP (M00053)
